L-proline biosynthesis in Frieseomelitta varia

Class: Amino-acid biosynthesis. Proteins placed by automatic annotation (unreviewed entries).

Sub-pathway: L-glutamate 5-semialdehyde from L-glutamate
Step 2 of 2: glutamate-5-semialdehyde dehydrogenase (EC 1.2.1.41); glutamate 5-kinase (EC 2.7.2.11). Genes: E2986_09189 (A0A833R549)
  L-glutamate 5-semialdehyde + phosphate + NADP(+) = L-glutamyl 5-phosphate + NADPH + H(+) [RHEA:19541]
  L-glutamate + ATP = L-glutamyl 5-phosphate + ADP [RHEA:14877]

Sub-pathway: L-glutamate 5-semialdehyde from L-ornithine
Step 1 of 1: ornithine aminotransferase (EC 2.6.1.13). Genes: E2986_11899 (A0A833REA1)
  a 2-oxocarboxylate + L-ornithine = L-glutamate 5-semialdehyde + an L-alpha-amino acid [RHEA:13877]

Sub-pathway: L-proline from L-glutamate 5-semialdehyde
Step 1 of 1: pyrroline-5-carboxylate reductase (EC 1.5.1.2). Genes: E2986_01667 (A0A833RKH8), E2986_03224 (A0A833W0C2)
  L-proline + NAD(+) = (S)-1-pyrroline-5-carboxylate + NADH + 2 H(+) [RHEA:14105]
  L-proline + NADP(+) = (S)-1-pyrroline-5-carboxylate + NADPH + 2 H(+) [RHEA:14109]

Not placed at a step:
Other members. Genes: E2986_11900 (A0A833VPP9)
